Protein translocation > chloroplast > thylakoid membrane Tat translocation system
Aegilops tauschii, MapMan bin assignment (PLAZA 5.0)

Identifier: 23.1.6
Parent bin: Protein translocation > chloroplast
Child terms with annotated genes: Protein translocation > chloroplast > thylakoid membrane Tat translocation system > component cpTatC (1)

Protein translocation > chloroplast > thylakoid membrane Tat translocation system > component cpTatC (1):
- AET3Gv20457800
